KBase model GCF_000009965.1: genome-scale metabolic model of Thermococcus kodakarensis KOD1

The model has 788 reactions, 803 metabolites and 340 genes. Metabolites by compartment: cytosol 741, extracellular space 62.
The model file names no subsystems; reactions are grouped by the subsystem or pathway that their identifiers have in BiGG, VMH, KEGG or MetaCyc, so a group may be only a fragment of its pathway.

Subsystems (reactions, genes):
- Reactions with no subsystem: 152, 55
- Exchange and demand reactions: 64, 0
- Glycerophospholipid metabolism: 54, 4
- Transport: 45, 21
- Purine metabolism: 29, 24
- Pyrimidine metabolism: 28, 17
- Porphyrin and chlorophyll metabolism: 25, 8
- Phenylalanine, tyrosine and tryptophan biosynthesis: 19, 16
- Glycine, serine and threonine metabolism: 19, 22
- Lipopolysaccharide biosynthesis: 18, 0
- Glycolysis / Gluconeogenesis: 16, 19
- Cysteine and methionine metabolism: 14, 13
- Folate biosynthesis: 11, 3
- Pantothenate and CoA biosynthesis: 11, 7
- Terpenoid backbone biosynthesis: 11, 4
- Transport, Inner Membrane: 11, 14
- Fatty acid biosynthesis: 11, 4
- Arginine and proline metabolism: 11, 10
- Pentose phosphate pathway: 11, 9
- Ubiquinone and other terpenoid-quinone biosynthesis: 11, 4
- Histidine metabolism: 10, 9
- Lipopolysaccharide Biosynthesis / Recycling: 10, 0
- Riboflavin metabolism: 9, 4
- Nicotinate and nicotinamide metabolism: 9, 8
- Amino sugar and nucleotide sugar metabolism: 9, 6
- Alanine, aspartate and glutamate metabolism: 8, 11
- Lysine biosynthesis: 8, 3
- Inorganic Ion Transport and Metabolism: 7, 7
- Streptomycin biosynthesis: 7, 2
- Peptidoglycan biosynthesis: 6, 3
- Glyoxylate and dicarboxylate metabolism: 6, 5
- Valine, leucine and isoleucine degradation: 6, 2
- Thiamine metabolism: 5, 3
- Starch and sucrose metabolism: 4, 3
- Fructose and mannose metabolism: 4, 4
- Pyruvate metabolism: 4, 6
- L-lysine biosynthesis V: 4, 4
- Fatty Acid Degradation: 4, 0
- Cell Envelope Biosynthesis: 4, 0
- Nitrogen metabolism: 4, 0
- Phenylalanine metabolism: 3, 5
- One carbon pool by folate: 3, 1
- Inositol phosphate metabolism: 3, 2
- Methane metabolism: 3, 3
- Propanoate metabolism: 3, 7
- Oxidative Phosphorylation: 3, 3
- Lysine degradation: 3, 1
- Galactose metabolism: 3, 4
- Cofactor and Prosthetic Group Biosynthesis: 3, 1
- Valine, leucine and isoleucine biosynthesis: 3, 0
- D-Glutamine and D-glutamate metabolism: 3, 0
- Transport, extracellular: 2, 1
- Transport, Vacuolar: 2, 1
- Threonine and Lysine Metabolism: 2, 1
- superpathway of chorismate metabolism: 2, 1
- Glutathione metabolism: 2, 3
- Citrate cycle (TCA cycle): 2, 2
- Vitamin B6 metabolism: 2, 4
- Glycerolipid metabolism: 2, 2
- Valine, leucine, and isoleucine metabolism: 2, 0
- Lipid A-core biosynthesis (E. coli K-12): 2, 0
- Caffeine metabolism: 2, 0
- beta-Alanine metabolism: 2, 0
- Alternate Carbon Metabolism: 1, 3
- (aminomethyl)phosphonate degradation: 1, 1
- Cysteine Metabolism: 1, 1
- Purine and Pyrimidine Biosynthesis: 1, 2
- Peptidoglycan Metabolism: 1, 1
- Aminobenzoate degradation: 1, 1
- Synthesis and degradation of ketone bodies: 1, 1
- Lipoic acid metabolism: 1, 1
- Oxidoreduction of electron transfer metabolites: 1, 9
- Carbon fixation in photosynthetic organisms: 1, 2
- Methionine and cysteine metabolism: 1, 1
- Central Metabolism: 1, 9
- Channel-type facilitator: 1, 2
- Styrene degradation: 1, 1
- Nucleotide Metabolism: 1, 1
- arsenic detoxification (mammals): 1, 1
- superpathway of histidine, purine, and pyrimidine biosynthesis: 1, 2
- Tryptophan metabolism: 1, 1
- superpathway of purine nucleotides de novo biosynthesis II: 1, 1
- Toluene degradation: 1, 0
- superpathway of (Kdo)2-lipid A biosynthesis: 1, 0
- L-isoleucine degradation I: 1, 0
- L-lysine biosynthesis I: 1, 0
- Proline Metabolism: 1, 0
- Fatty acid synthesis: 1, 0
- superpathway of branched chain amino acid biosynthesis: 1, 0
- Fatty Acid Metabolism: 1, 0
- D-Alanine metabolism: 1, 0
- Teichoic acid biosynthesis: 1, 0
- trehalose biosynthesis I: 1, 0
- heptadecane biosynthesis: 1, 0
- Sulfur metabolism: 1, 0

Biomass reaction GramNegativeBiomass auto biomass: 35.5403 H2O + 40.1102 ATP + 0.00309647 NAD + 0.00309647 NADP + 0.00309647 CoA + 0.00309647 FAD + 0.00309647 Pyridoxal phosphate + 0.00309647 S-Adenosyl-L-methionine + 0.219088 L-Glutamate + 0.00309647 Heme + 0.00309647 Mn2+ + 0.50987 Glycine + 0.00309647 Zn2+ + 0.427934 L-Alanine + 0.135407 GTP + 0.285438 L-Lysine + 0.200831 L-Aspartate + 0.00309647 GSH + 0.00309647 Sulfate + 0.246697 L-Arginine + 0.0841036 CTP + 0.219088 L-Glutamine + 0.179456 L-Serine + 0.00309647 TPP + 0.00309647 Cu2+ + 0.127801 L-Methionine + 0.0908319 UTP + 0.00309647 Ca2+ + 0.0472019 L-Tryptophan + 0.154519 L-Phenylalanine + 0.120677 L-Tyrosine + 0.0761465 L-Cysteine + 0.00309647 Tetrahydrofolate + 0.00309647 Cl- + 0.375389 L-Leucine + 0.0153795 dATP + 0.00309647 Putrescine + 0.0792636 L-Histidine + 0.184355 L-Proline + 0.200831 L-Asparagine + 0.00309647 Co2+ + 0.352233 L-Valine + 0.211073 L-Threonine + 0.00309647 Calomide + 0.00309647 10-Formyltetrahydrofolate + 0.00309647 K+ + 0.00309647 Riboflavin + 0.0166612 dGTP + 0.00309647 Mg + 0.00309647 Spermidine + 0.241799 L-Isoleucine + 0.00309647 5-Methyltetrahydrofolate + 0.0166612 dCTP + 0.0153795 TTP + 0.00309647 Siroheme + 0.0250106 Bactoprenyl diphosphate + 0.00309647 Fe2+ + 0.00309647 fe3 + 0.00309647 ACP + 0.00309647 2-Demethylmenaquinone 8 + 0.0250106 core oligosaccharide lipid A + 0.00309647 Menaquinone 8 + 0.010648 phosphatidylethanolamine dioctadecanoyl + 0.010648 Phosphatidylglycerol dioctadecanoyl + 0.00309647 Ubiquinone-8 + 0.0250106 Peptidoglycan polymer (n subunits) + 0.010648 Diisoheptadecanoylphosphatidylethanolamine + 0.010648 Dianteisoheptadecanoylphosphatidylethanolamine + 0.010648 Diisoheptadecanoylphosphatidylglycerol + 0.010648 Dianteisoheptadecanoylphosphatidylglycerol + 0.010648 Stearoylcardiolipin (B. subtilis) + 0.010648 Isoheptadecanoylcardiolipin (B. subtilis) + 0.010648 Anteisoheptadecanoylcardiolipin (B. subtilis) + Protein biosynthesis + DNA replication + RNA transcription => 40 ADP + 39.9969 Phosphate + 0.484599 PPi + 40 H+ + 0.00309647 Dimethylbenzimidazole + 0.00309647 Cobinamide + Biomass + 0.00309647 apo-ACP + 0.0250106 Peptidoglycan polymer (n-1 subunits)